Fatty acids biosynthesis in Ignatzschineria rhizosphaerae HR5S32

Genome GCF_022655595.1 (Gammaproteobacteria); 15 of 15 orthologous groups present.

- AccA, Acetyl-CoA carboxylase alpha subunit (COG0825; EC 6.4.1.2): MMG00_RS02785 (WP_242151087.1, 319 aa)
- AccB, Biotin carboxyl carrier protein (COG0511): MMG00_RS01265 (WP_242150259.1, 158 aa)
- AccC, Biotin carboxylase (COG0439; EC 6.3.4.14): MMG00_RS01260 (WP_242150256.1, 451 aa)
- AccD, Acetyl-CoA carboxylase beta subunit (COG0777; EC 6.4.1.2): MMG00_RS00925 (WP_242150101.1, 289 aa)
- FabD, Malonyl CoA-acyl carrier protein transacylase (COG0331; EC 2.3.1.39): MMG00_RS13590 (WP_270049313.1, 313 aa)
- FabH, 3-oxoacyl-[acyl-carrier-protein] synthase III (COG0332; EC 2.3.1.41;EC 2.3.1.180): MMG00_RS13585 (WP_242149298.1, 317 aa)
- FabG, 3-oxoacyl-[acyl-carrier-protein] reductase (COG1028; EC 1.1.1.100): MMG00_RS00475 (WP_270049322.1, 232 aa), MMG00_RS00900 (WP_242150088.1, 241 aa), MMG00_RS01165 (WP_242150210.1, 244 aa), MMG00_RS03390 (WP_242151409.1, 246 aa), MMG00_RS04985 (WP_242152272.1, 248 aa), MMG00_RS09390 (WP_242147684.1, 257 aa), MMG00_RS11795 (WP_242148558.1, 252 aa), MMG00_RS11825 (WP_242148568.1, 264 aa), MMG00_RS11910 (WP_242148615.1, 251 aa)
- FabA, 3-hydroxymyristoyl/3-hydroxydecanoyl-[acyl carrier protein] dehydratase (COG0764; EC 4.2.1.59): MMG00_RS07460 (WP_270049275.1, 174 aa), MMG00_RS07970 (WP_242147153.1, 153 aa)
- FabI, Enoyl-[acyl-carrier-protein] reductase (COG0623; EC 1.3.1.9): MMG00_RS13620 (WP_242149314.1, 259 aa)
- FabB, 3-oxoacyl-[acyl-carrier-protein] synthase (COG0304; EC 2.3.1.41): MMG00_RS01175 (WP_242150212.1, 413 aa), MMG00_RS07465 (WP_242146972.1, 406 aa)
- PaaJ, Acetyl-CoA acetyltransferase (COG0183; EC 2.3.1.9): MMG00_RS00470 (WP_242149880.1, 403 aa), MMG00_RS03065 (WP_270049343.1, 393 aa)
- FadB, 3-hydroxyacyl-CoA dehydrogenase (COG1250; EC 1.1.1.35): MMG00_RS00480 (WP_242149884.1, 316 aa), MMG00_RS03060 (WP_242151243.1, 705 aa), MMG00_RS04565 (WP_242152034.1, 299 aa)
- CaiD, Enoyl-CoA hydratase/carnithine racemase (COG1024; EC 4.2.1.17;EC 4.2.1.149): MMG00_RS03060 (WP_242151243.1, 705 aa)
- CaiA, Acyl-CoA dehydrogenase (COG1960; EC 1.3.99.-): MMG00_RS01500 (WP_242150374.1, 386 aa), MMG00_RS03025 (WP_270049342.1, 471 aa), MMG00_RS11010 (WP_242148280.1, 389 aa)
- AcpP, Acyl carrier protein (COG0236): MMG00_RS01170 (WP_026878288.1, 77 aa)
